Biotin metabolism - Gloeocapsa sp. PCC 7428
KEGG pathway glp00780
Organism: Gloeocapsa sp. PCC 7428 (Prokaryotes > Bacteria > Cyanobacteriota > Gloeocapsa)
Genes are placed on KEGG's reference pathway by orthology. The organism may not use every step.
Class: Metabolism > Metabolism of cofactors and vitamins

## Biotin biosynthesis, pimeloyl-ACP/CoA => biotin (module M00123, complete in this genome)
Step 1: Pimeloyl-[acyl-carrier protein] => 8-Amino-7-oxononanoate. Pimeloyl-[acyl-carrier protein] + L-Alanine <=> 8-Amino-7-oxononanoate + Acyl-carrier protein + CO2 (R10124, EC 2.3.1.47). Catalysed by 8-amino-7-oxononanoate synthase: Glo7428_2852.
Step 2: New starting compound: Pimeloyl-CoA => 8-Amino-7-oxononanoate. Pimeloyl-CoA + L-Alanine <=> 8-Amino-7-oxononanoate + CoA + CO2 (R03210, EC 2.3.1.47). Catalysed by 8-amino-7-oxononanoate synthase: Glo7428_2852.
Step 3: 8-Amino-7-oxononanoate => 7,8-Diaminononanoate. S-Adenosyl-L-methionine + 8-Amino-7-oxononanoate <=> S-Adenosyl-4-methylthio-2-oxobutanoate + 7,8-Diaminononanoate (R03231, EC 2.6.1.62). Catalysed by adenosylmethionine---8-amino-7-oxononanoate aminotransferase: Glo7428_0359.
Step 4: 7,8-Diaminononanoate => Dethiobiotin. ATP + 7,8-Diaminononanoate + CO2 <=> ADP + Orthophosphate + Dethiobiotin (R03182, EC 6.3.3.3). Catalysed by dethiobiotin synthetase: Glo7428_4721.
Step 5: Dethiobiotin => Biotin. Dethiobiotin + Sulfur donor + 2 S-Adenosyl-L-methionine + 2 e- + 2 H+ <=> Biotin + 2 L-Methionine + 2 5'-Deoxyadenosine (R01078, EC 2.8.1.6). Catalysed by biotin synthase: Glo7428_0358.

## Pimeloyl-ACP biosynthesis, BioC-BioH pathway, malonyl-ACP => pimeloyl-ACP (module M00572, partly present)
Step 1: Malonyl-[acyl-carrier protein] => Malonyl-[acp] methyl ester. Reaction R09543. No gene is listed for this step.
Step 2: Malonyl-[acp] methyl ester => 3-Ketoglutaryl-[acp] methyl ester. Malonyl-[acp] methyl ester + Malonyl-[acyl-carrier protein] <=> 3-Ketoglutaryl-[acp] methyl ester + CO2 + Acyl-carrier protein (R10115, EC 2.3.1.179). Catalysed by 3-oxoacyl-[acyl-carrier-protein] synthase II: Glo7428_1372, Glo7428_2232.
Step 3: 3-Ketoglutaryl-[acp] methyl ester => 3-Hydroxyglutaryl-[acp] methyl ester. 3-Ketoglutaryl-[acp] methyl ester + NADPH + H+ <=> 3-Hydroxyglutaryl-[acp] methyl ester + NADP+ (R10116, EC 1.1.1.100). Catalysed by 3-oxoacyl-[acyl-carrier protein] reductase: Glo7428_0237, Glo7428_3755, Glo7428_3949.
Step 4: 3-Hydroxyglutaryl-[acp] methyl ester => Enoylglutaryl-[acp] methyl ester. 3-Hydroxyglutaryl-[acp] methyl ester <=> Enoylglutaryl-[acp] methyl ester + H2O (R10117, EC 4.2.1.59). Catalysed by 3-hydroxyacyl-[acyl-carrier-protein] dehydratase: Glo7428_2552.
Step 5: Enoylglutaryl-[acp] methyl ester => Glutaryl-[acp] methyl ester. Enoylglutaryl-[acp] methyl ester + NADPH + H+ <=> Glutaryl-[acp] methyl ester + NADP+ (R10118, EC 1.3.1.10). Catalysed by enoyl-[acyl-carrier protein] reductase I: Glo7428_2211.
Step 6: Glutaryl-[acp] methyl ester => 3-Ketopimeloyl-[acp] methyl ester. Glutaryl-[acp] methyl ester + Malonyl-[acyl-carrier protein] <=> 3-Ketopimeloyl-[acp] methyl ester + CO2 + Acyl-carrier protein (R10119, EC 2.3.1.179). Catalysed by 3-oxoacyl-[acyl-carrier-protein] synthase II: Glo7428_1372, Glo7428_2232.
Step 7: 3-Ketopimeloyl-[acp] methyl ester => 3-Hydroxypimeloyl-[acp] methyl ester. 3-Ketopimeloyl-[acp] methyl ester + NADPH + H+ <=> 3-Hydroxypimeloyl-[acp] methyl ester + NADP+ (R10120, EC 1.1.1.100). Catalysed by 3-oxoacyl-[acyl-carrier protein] reductase: Glo7428_0237, Glo7428_3755, Glo7428_3949.
Step 8: 3-Hydroxypimeloyl-[acp] methyl ester => Enoylpimeloyl-[acp] methyl ester. 3-Hydroxypimeloyl-[acp] methyl ester <=> Enoylpimeloyl-[acp] methyl ester + H2O (R10121, EC 4.2.1.59). Catalysed by 3-hydroxyacyl-[acyl-carrier-protein] dehydratase: Glo7428_2552.
Step 9: Enoylpimeloyl-[acp] methyl ester => Pimeloyl-[acyl-carrier protein] methyl ester. Enoylpimeloyl-[acp] methyl ester + NADPH + H+ <=> Pimeloyl-[acyl-carrier protein] methyl ester + NADP+ (R10122, EC 1.3.1.10). Catalysed by enoyl-[acyl-carrier protein] reductase I: Glo7428_2211.
Step 10: Pimeloyl-[acyl-carrier protein] methyl ester => Pimeloyl-[acyl-carrier protein]. Reaction R09725. No gene is listed for this step.

## Further reactions
- 8-Amino-7-(carboxyamino)nonanoate => Dethiobiotin. 8-Amino-7-(carboxyamino)nonanoate + ATP <=> Dethiobiotin + ADP + Orthophosphate (R12934, EC 6.3.3.3). Catalysed by dethiobiotin synthetase: Glo7428_4721.
- Biotin => Biotinyl-5'-AMP. ATP + Biotin <=> Diphosphate + Biotinyl-5'-AMP (R01074, EC 6.3.4.15). Catalysed by BirA family transcriptional regulator, biotin operon repressor / biotin---[acetyl-CoA-carboxylase] ligase: Glo7428_1910.
- Biotinyl-5'-AMP => Holo-[carboxylase]. Biotinyl-5'-AMP + Apo-[carboxylase] <=> AMP + Holo-[carboxylase] (R05145, EC 6.3.4.15). Catalysed by BirA family transcriptional regulator, biotin operon repressor / biotin---[acetyl-CoA-carboxylase] ligase: Glo7428_1910.

## Modules complete in this genome
- Biotin biosynthesis, pimeloyl-ACP/CoA => biotin (M00123)
